D-Amino acid metabolism - Fontisphaera persica
KEGG pathway fpes00470
Organism: Fontisphaera persica (Prokaryotes > Bacteria > Verrucomicrobiota > Fontisphaera)
Derived from the reference map by orthology, which does not show that the pathway is active here.
Class: Metabolism > Metabolism of other amino acids

Reactions:
- 2,5-Dioxopentanoate => 2-Oxoglutarate. 2,5-Dioxopentanoate + NADP+ + H2O <=> 2-Oxoglutarate + NADPH + H+ (R00264, EC 1.2.1.26). Catalysed by 2,5-dioxopentanoate dehydrogenase: NXS98_13410.
- L-Alanine <=> D-Alanine (R00401, EC 5.1.1.1). Catalysed by alanine racemase: alr (NXS98_02485).
- D-Alanine => D-Alanyl-D-alanine. ATP + 2 D-Alanine <=> ADP + Orthophosphate + D-Alanyl-D-alanine (R01150, EC 6.3.2.4). Catalysed by D-alanine-D-alanine ligase: NXS98_09735.
- D-Glutamine => D-Glutamate. D-Glutamine + H2O <=> D-Glutamate + Ammonia (R01579, EC 3.5.1.2). Catalysed by phosphoribosylformylglycinamidine synthase subunit PurQ / glutaminase: purQ (NXS98_16265).
- D-Glutamate => UDP-N-acetylmuramoyl-L-alanyl-D-glutamate. ATP + UDP-N-acetylmuramoyl-L-alanine + D-Glutamate <=> ADP + Orthophosphate + UDP-N-acetylmuramoyl-L-alanyl-D-glutamate (R02783, EC 6.3.2.9). Catalysed by UDP-N-acetylmuramoylalanine--D-glutamate ligase: murD (NXS98_09760).
- L-Glutamate <=> D-Glutamate (R00260, EC 5.1.1.3). Catalysed by glutamate racemase: murI (NXS98_03135).
- LL-2,6-Diaminoheptanedioate <=> meso-2,6-Diaminoheptanedioate (R02735, EC 5.1.1.7). Catalysed by diaminopimelate epimerase: dapF (NXS98_17640).
- meso-2,6-Diaminoheptanedioate => L-Lysine. meso-2,6-Diaminoheptanedioate <=> L-Lysine + CO2 (R00451, EC 4.1.1.20). Catalysed by diaminopimelate decarboxylase: lysA (NXS98_05580).
